Bacterial secretion system - Corynebacterium frankenforstense
KEGG pathway cfk03070
Organism: Corynebacterium frankenforstense (Prokaryotes > Bacteria > Actinomycetota > Corynebacterium)
Genes are placed on KEGG's reference pathway by orthology. The organism may not use every step.
Class: Environmental Information Processing > Membrane transport

Genes
- CFRA_05135: preprotein translocase subunit SecF [K03074]
- CFRA_01830: preprotein translocase subunit SecE [K03073]
- CFRA_05495: preprotein translocase subunit SecG [K03075]
- CFRA_02180: preprotein translocase subunit SecY [K03076]
- CFRA_03030: preprotein translocase subunit SecA [K03070; EC 7.4.2.8]
- secA (CFRA_06085): preprotein translocase subunit SecA [K03070; EC 7.4.2.8]
- CFRA_07600: cell division protein FtsY [K03110]
- CFRA_07580: signal recognition particle [K03106; EC 3.6.5.4]
